EMBL GEMs Maribacter antarcticus DSM 21422: Tyrosine, Tryptophan, and Phenylalanine Metabolism
Organism: Maribacter antarcticus DSM 21422
19 reactions and 22 genes.
The model file names no subsystems; reactions are grouped by the subsystem or pathway that their identifiers have in BiGG, VMH, KEGG or MetaCyc, so a group may be only a fragment of its pathway.

1. 3-deoxy-D-arabino-heptulosonate 7-phosphate synthetase, EC 2.5.1.54
   D-Erythrose 4-phosphate + H2O + Phosphoenolpyruvate → 2-Dehydro-3-deoxy-D-arabino-heptonate 7-phosphate + Phosphate  (cytosol)
   Genes: WP_027077349.1

2. 3-dehydroquinate synthase, EC 4.2.3.4
   2-Dehydro-3-deoxy-D-arabino-heptonate 7-phosphate → 3-Dehydroquinate + Phosphate  (cytosol)
   Genes: WP_027075413.1 or WP_027075917.1 or WP_027078864.1

3. 3-dehydroquinate dehydratase, irreversible, EC 4.2.1.10
   3-Dehydroquinate → 3-Dehydroshikimate + H2O  (cytosol)
   Genes: WP_027075379.1

4. Shikimate dehydrogenase, EC 1.1.1.282
   3-Dehydroshikimate + H+ + NADPH ⇌ NADP+ + Shikimate  (cytosol)
   Genes: WP_027077589.1

5. Shikimate kinase, EC 2.7.1.71
   ATP + Shikimate → ADP + H+ + Shikimate 5-phosphate  (cytosol)
   Genes: WP_027078864.1

6. 3-phosphoshikimate 1-carboxyvinyltransferase, EC 2.5.1.19
   Phosphoenolpyruvate + Shikimate 5-phosphate ⇌ 5-O-(1-Carboxyvinyl)-3-phosphoshikimate + Phosphate  (cytosol)
   Genes: WP_027077342.1

7. Chorismate synthase, EC 4.2.3.5
   5-O-(1-Carboxyvinyl)-3-phosphoshikimate → Chorismate + Phosphate  (cytosol)
   Genes: WP_027076129.1

8. Anthranilate synthase, EC 4.1.3.27
   Chorismate + L-Glutamine → Anthranilate + L-Glutamate + H+ + Pyruvate  (cytosol)
   Genes: WP_027077497.1 or WP_027077763.1 or WP_027077765.1

9. Anthranilate phosphoribosyltransferase, EC 2.4.2.18
   Anthranilate + 5-Phospho-alpha-D-ribose 1-diphosphate → Diphosphate + N-(5-Phospho-D-ribosyl)anthranilate  (cytosol)
   Genes: WP_027077763.1 or WP_027077765.1

10. Phosphoribosylanthranilate isomerase (irreversible), EC 5.3.1.24
   N-(5-Phospho-D-ribosyl)anthranilate → 1-(2-Carboxyphenylamino)-1-deoxy-D-ribulose 5-phosphate  (cytosol)
   Genes: WP_027077761.1

11. Indole-3-glycerol-phosphate synthase, EC 4.1.1.48
   1-(2-Carboxyphenylamino)-1-deoxy-D-ribulose 5-phosphate + H+ → C'-(3-Indolyl)-glycerol 3-phosphate + CO2 + H2O  (cytosol)
   Genes: WP_027077761.1 or WP_027077762.1

12. Tryptophan synthase (indoleglycerol phosphate), EC 4.2.1.20
   C'-(3-Indolyl)-glycerol 3-phosphate + L-Serine → Glyceraldehyde 3-phosphate + H2O + L-Tryptophan  (cytosol)
   Genes: WP_027077759.1 or (WP_027077759.1 and WP_027077760.1)

13. Tryptophan synthase (indoleglycerol phosphate), EC 4.2.1.20
   C'-(3-Indolyl)-glycerol 3-phosphate → Glyceraldehyde 3-phosphate + Indole  (cytosol)
   Genes: WP_027077759.1

14. Tryptophan synthase (indole), EC 4.2.1.20
   Indole + L-Serine → H2O + L-Tryptophan  (cytosol)
   Genes: WP_027077760.1

15. Phenylalanine transaminase, EC 2.6.1.9
   2-Oxoglutarate + L-Phenylalanine ⇌ L-Glutamate + Phenylpyruvate  (cytosol)
   Genes: WP_027075631.1 or WP_027076616.1 or WP_027077351.1 or WP_027077897.1 or WP_027078932.1

16. Tyrosine transaminase, EC 2.6.1.1, 2.6.1.5, 2.6.1.57
   2-Oxoglutarate + L-Tyrosine ⇌ 3-(4-Hydroxyphenyl)pyruvate + L-Glutamate  (cytosol)
   Genes: WP_027075631.1 or WP_027076616.1 or WP_027077351.1 or WP_027077897.1 or WP_027078932.1

17. Chorismate mutase, EC 5.4.99.5
   Chorismate → Prephenate  (cytosol)
   Genes: WP_027077349.1 or WP_027077352.1

18. Prephenate dehydrogenase, EC 1.3.1.12
   NAD+ + Prephenate → 3-(4-Hydroxyphenyl)pyruvate + CO2 + NADH  (cytosol)
   Genes: WP_027077350.1

19. Prephenate dehydratase, EC 4.2.1.91
   H+ + Prephenate → CO2 + H2O + Phenylpyruvate  (cytosol)
   Genes: WP_027077352.1